Steroid degradation - Kosakonia calanthes
KEGG pathway kca00984
Organism: Kosakonia calanthes (Prokaryotes > Bacteria > Enterobacteria > Kosakonia)
Derived from the reference map by orthology, which does not show that the pathway is active here.
Only part of this genome's gene assignments is listed here.
Class: Metabolism > Xenobiotics biodegradation and metabolism

## Reactions
  3-[(3aS,4S,5R,7aS)-5-Hydroxy-7a-methyl-1-oxooctahydro-1H-inden-4-yl]-3-oxopropanoyl-CoA => Acetyl-CoA + (3aS,4S,5R,7aS)-5-Hydroxy-7a-methyl-1-oxooctahydro-1H-indene-4-carboxyl-CoA. 3-[(3aS,4S,5R,7aS)-5-Hydroxy-7a-methyl-1-oxooctahydro-1H-inden-4-yl]-3-oxopropanoyl-CoA + CoA <=> (3aS,4S,5R,7aS)-5-Hydroxy-7a-methyl-1-oxooctahydro-1H-indene-4-carboxyl-CoA + Acetyl-CoA (R13479, EC 2.3.1.16). Catalysed by acetyl-CoA acyltransferase: fadI (AAEY27_07095), fadA (AAEY27_21080).
  9-Carboxy-6-methyl-3,7-dioxononanoyl-CoA => Acetyl-CoA + 7-Carboxy-4-methyl-5-oxoheptanoyl-CoA. 9-Carboxy-6-methyl-3,7-dioxononanoyl-CoA + CoA <=> 7-Carboxy-4-methyl-5-oxoheptanoyl-CoA + Acetyl-CoA (R13483, EC 2.3.1.16). Catalysed by acetyl-CoA acyltransferase: fadI, fadA.
  3,24-Dioxocholest-4-en-26-oyl-CoA => Propanoyl-CoA + 3-Oxochol-4-en-24-oyl-CoA. 3,24-Dioxocholest-4-en-26-oyl-CoA + CoA <=> 3-Oxochol-4-en-24-oyl-CoA + Propanoyl-CoA (R13467, EC 2.3.1.16). Catalysed by acetyl-CoA acyltransferase: fadI, fadA.
  3,22-Dioxochol-4-en-24-oyl-CoA => Acetyl-CoA + 3-Oxopregnene-20-carboxyl-CoA. 3,22-Dioxochol-4-en-24-oyl-CoA + CoA <=> 3-Oxopregnene-20-carboxyl-CoA + Acetyl-CoA (R13471, EC 2.3.1.16). Catalysed by acetyl-CoA acyltransferase: fadI, fadA.
